Organism: Streptomyces resistomycificus. Proteins placed by automatic annotation (unreviewed entries).

Sub-pathway: protein N(6)-(lipoyl)lysine from octanoyl-[acyl-carrier-protein]
Step 1 of 2: lipoyl(octanoyl) transferase (EC 2.3.1.181). Genes: lipB (ADK37_09065, A0A0L8LM71)
  octanoyl-[ACP] + L-lysyl-[protein] = N(6)-octanoyl-L-lysyl-[protein] + holo-[ACP] + H(+) [RHEA:17665]
Step 2 of 2: lipoyl synthase (EC 2.8.1.8). Genes: lipA (ADK37_09070, A0A0L8LM24)
  [[Fe-S] cluster scaffold protein carrying a second [4Fe-4S](2+) cluster] + N(6)-octanoyl-L-lysyl-[protein] + 2 oxidized [2Fe-2S]-[ferredoxin] + 2 S-adenosyl-L-methionine + 4 H(+) = [[Fe-S] cluster scaffold protein] + N(6)-[(R)-dihydrolipoyl]-L-lysyl-[protein] + 4 Fe(3+) + 2 hydrogen sulfide + 2 5'-deoxyadenosine + 2 L-methionine + 2 reduced [2Fe-2S]-[ferredoxin] [RHEA:16585]

Pathway: protein lipoylation via endogenous pathway (protein modification) in Streptomyces resistomycificus.
